# RNA processing > organelle machinery > RNA modification > C-to-U RNA editing > PPR-type RNA editing factor activities > RNA editing factor (ELI1)

Organism: Oryza alta
Source: MapMan bin assignment (PLAZA 5.0)

Genes assigned to this bin (1):
- GWHGAZTO089481

Identifier: 16.11.3.3.4.47
Parent bin: RNA processing > organelle machinery > RNA modification > C-to-U RNA editing > PPR-type RNA editing factor activities
